Pathway: C5-Branched dibasic acid metabolism - Bacteroides stercoris
KEGG pathway bste00660
Organism: Bacteroides stercoris (Prokaryotes > Bacteria > Bacteroidota > Bacteroides)
Derived from the reference map by orthology, which does not show that the pathway is active here.
Class: Metabolism > Carbohydrate metabolism

Isoleucine biosynthesis, pyruvate => 2-oxobutanoate (module M00535, complete in this genome):
1. Pyruvate => (R)-2-Methylmalate. Acetyl-CoA + Pyruvate + H2O <=> (R)-2-Methylmalate + CoA (R07399, EC 2.3.3.21). Catalysed by (R)-citramalate synthase: K6V31_06465.
2. (R)-2-Methylmalate <=> 2-Methylmaleate. (R)-2-Methylmalate <=> 2-Methylmaleate + H2O (R03896, EC 4.2.1.35). Catalysed by 3-isopropylmalate/(R)-2-methylmalate dehydratase large subunit: leuC (K6V31_06475); 3-isopropylmalate/(R)-2-methylmalate dehydratase small subunit: leuD (K6V31_06470).
3. 2-Methylmaleate <=> D-erythro-3-Methylmalate. 2-Methylmaleate + H2O <=> D-erythro-3-Methylmalate (R03898, EC 4.2.1.35). Catalysed by 3-isopropylmalate/(R)-2-methylmalate dehydratase large subunit: leuC; 3-isopropylmalate/(R)-2-methylmalate dehydratase small subunit: leuD.
4. D-erythro-3-Methylmalate <=> 2-Oxobutanoate. 2-Oxobutanoate + CO2 + NADH + H+ <=> D-erythro-3-Methylmalate + NAD+ (R00994, EC 1.1.1.85). Catalysed by 3-isopropylmalate dehydrogenase: leuB (K6V31_06455).

Further reactions:
Pyruvate => (S)-2-Acetolactate. (S)-2-Acetolactate + CO2 <=> 2 Pyruvate (R00226, EC 2.2.1.6). Catalysed by acetolactate synthase I/II/III large subunit: ilvB (K6V31_07450); acetolactate synthase I/III small subunit: ilvN (K6V31_07445).

Modules complete in this genome:
Isoleucine biosynthesis, pyruvate => 2-oxobutanoate (M00535)
